Pathway: Phenylalanine, tyrosine and tryptophan biosynthesis - Candidatus Blochmanniella camponoti
KEGG pathway bhb00400
Organism: Candidatus Blochmanniella camponoti (Prokaryotes > Bacteria > Enterobacteria > Blochmanniella)
The steps and any description are KEGG's general ones. This genome's genes are matched to them by orthology.
Class: Metabolism > Amino acid metabolism

[Shikimate pathway, phosphoenolpyruvate + erythrose-4P => chorismate (module M00022, complete in this genome)]
Step 1: Phosphoenolpyruvate + D-Erythrose 4-phosphate => 2-Dehydro-3-deoxy-D-arabino-heptonate 7-phosphate. Reaction R01826. No gene is listed for this step.
Step 2: 2-Dehydro-3-deoxy-D-arabino-heptonate 7-phosphate => 3-Dehydroquinate. 2-Dehydro-3-deoxy-D-arabino-heptonate 7-phosphate <=> 3-Dehydroquinate + Orthophosphate (R03083, EC 4.2.3.4). Catalysed by 3-dehydroquinate synthase: aroB (M9394_01240).
Step 3: 3-Dehydroquinate <=> 3-Dehydroshikimate. 3-Dehydroquinate <=> 3-Dehydroshikimate + H2O (R03084, EC 4.2.1.10). Catalysed by 3-dehydroquinate dehydratase II: aroQ (M9394_03085).
Step 4: 3-Dehydroshikimate <=> Shikimate. Shikimate + NADP+ <=> 3-Dehydroshikimate + NADPH + H+ (R02413, EC 1.1.1.25). Catalysed by shikimate dehydrogenase: aroE (M9394_02720).
Step 5: Shikimate => Shikimate 3-phosphate. ATP + Shikimate <=> ADP + Shikimate 3-phosphate (R02412, EC 2.7.1.71). Catalysed by shikimate kinase: aroK (M9394_01245).
Step 6: Shikimate 3-phosphate <=> 5-O-(1-Carboxyvinyl)-3-phosphoshikimate. Phosphoenolpyruvate + Shikimate 3-phosphate <=> Orthophosphate + 5-O-(1-Carboxyvinyl)-3-phosphoshikimate (R03460, EC 2.5.1.19). Catalysed by 3-phosphoshikimate 1-carboxyvinyltransferase: aroA (M9394_00235).
Step 7: 5-O-(1-Carboxyvinyl)-3-phosphoshikimate => Chorismate. 5-O-(1-Carboxyvinyl)-3-phosphoshikimate <=> Chorismate + Orthophosphate (R01714, EC 4.2.3.5). Catalysed by chorismate synthase: aroC (M9394_00855).

[Tryptophan biosynthesis, chorismate => tryptophan (module M00023, complete in this genome)]
Step 1: Chorismate => Anthranilate. Chorismate + Ammonia <=> Anthranilate + Pyruvate + H2O (R00985, EC 4.1.3.27). Catalysed by anthranilate synthase component II: M9394_00470. Alternatively: Chorismate + L-Glutamine <=> Anthranilate + Pyruvate + L-Glutamate (R00986, EC 4.1.3.27). Catalysed by anthranilate synthase component II: M9394_00470.
Step 2: Anthranilate <=> N-(5-Phospho-D-ribosyl)anthranilate. N-(5-Phospho-D-ribosyl)anthranilate + Diphosphate <=> Anthranilate + 5-Phospho-alpha-D-ribose 1-diphosphate (R01073, EC 2.4.2.18). Catalysed by anthranilate phosphoribosyltransferase: trpD (M9394_00475).
Step 3: N-(5-Phospho-D-ribosyl)anthranilate <=> 1-(2-Carboxyphenylamino)-1-deoxy-D-ribulose 5-phosphate (R03509, EC 5.3.1.24). Catalysed by indole-3-glycerol phosphate synthase / phosphoribosylanthranilate isomerase: trpCF (M9394_00480).
Step 4: 1-(2-Carboxyphenylamino)-1-deoxy-D-ribulose 5-phosphate <=> Indoleglycerol phosphate. 1-(2-Carboxyphenylamino)-1-deoxy-D-ribulose 5-phosphate <=> Indoleglycerol phosphate + CO2 + H2O (R03508, EC 4.1.1.48). Catalysed by indole-3-glycerol phosphate synthase / phosphoribosylanthranilate isomerase: trpCF.
Step 5: Indoleglycerol phosphate <=> L-Tryptophan. L-Serine + Indoleglycerol phosphate <=> L-Tryptophan + D-Glyceraldehyde 3-phosphate + H2O (R02722, EC 4.2.1.20). Catalysed by tryptophan synthase alpha chain: trpA (M9394_00490); tryptophan synthase beta chain: trpB (M9394_00485).

[Tyrosine biosynthesis, chorismate => HPP => tyrosine (module M00025, partly present)]
Step 1: Chorismate <=> Prephenate (R01715, EC 5.4.99.5). Catalysed by chorismate mutase / prephenate dehydrogenase: tyrA (M9394_02505).
Step 2: Prephenate <=> 3-(4-Hydroxyphenyl)pyruvate. Prephenate + NAD+ <=> 3-(4-Hydroxyphenyl)pyruvate + CO2 + NADH + H+ (R01728, EC 1.3.1.12). Catalysed by chorismate mutase / prephenate dehydrogenase: tyrA.
Step 3: 3-(4-Hydroxyphenyl)pyruvate <=> L-Tyrosine. L-Tyrosine + 2-Oxoglutarate <=> 3-(4-Hydroxyphenyl)pyruvate + L-Glutamate (R00734, EC 2.6.1.9). Catalysed by histidinol-phosphate aminotransferase: hisC (M9394_00670).

[Further reactions]
- Phenylpyruvate <=> L-Phenylalanine. L-Phenylalanine + 2-Oxoglutarate <=> Phenylpyruvate + L-Glutamate (R00694, EC 2.6.1.9). Catalysed by histidinol-phosphate aminotransferase: hisC.
- Indoleglycerol phosphate <=> Indole. Indoleglycerol phosphate <=> Indole + D-Glyceraldehyde 3-phosphate (R02340, EC 4.2.1.20). Catalysed by tryptophan synthase alpha chain: trpA; tryptophan synthase beta chain: trpB.
- Indole => L-Tryptophan. L-Serine + Indole <=> L-Tryptophan + H2O (R00674, EC 4.2.1.20). Catalysed by tryptophan synthase alpha chain: trpA; tryptophan synthase beta chain: trpB.

[Modules complete in this genome]
- Shikimate pathway, phosphoenolpyruvate + erythrose-4P => chorismate (M00022)
- Tryptophan biosynthesis, chorismate => tryptophan (M00023)
